Organism: Eragrostis curvula
Source: MapMan bin assignment (PLAZA 5.0)

Genes assigned to this bin (18):
EJB05_20475, EJB05_20476, EJB05_20498, EJB05_45345, EJB05_54110, EJB05_54111, EJB05_54112, EJB05_54113, EJB05_54114, EJB05_54116, EJB05_54117, EJB05_54611, EJB05_54612, EJB05_54613, EJB05_54614, EJB05_54615, EJB05_54616, EJB05_54617

MapMan bin: Lipid metabolism > lipid degradation > fatty acid degradation > auxiliary degradation activities > acyl-CoA thioesterase
Identifier: 5.7.3.5.4
Parent bin: Lipid metabolism > lipid degradation > fatty acid degradation > auxiliary degradation activities
